# Carbohydrate metabolism > starch metabolism > degradation > hydrolysis and phosphorolysis > starch-debranching activities > isoamylase (ISA3)

Organism: Pisum sativum
Source: MapMan bin assignment (PLAZA 5.0)

Genes assigned to this bin (1):
- Psat5g050480

Identifier: 3.2.3.3.2.1
Parent bin: Carbohydrate metabolism > starch metabolism > degradation > hydrolysis and phosphorolysis > starch-debranching activities
